CDP-diacylglycerol biosynthesis in Kluyveromyces dobzhanskii CBS 2104

Class: Phospholipid metabolism. Proteins placed by automatic annotation (unreviewed entries).

Sub-pathway: CDP-diacylglycerol from sn-glycerol 3-phosphate
Step 3 of 3: phosphatidate cytidylyltransferase (EC 2.7.7.41). Genes: KLDO_g4669 (A0A0A8LC08)
  a 1,2-diacyl-sn-glycero-3-phosphate + CTP + H(+) = a CDP-1,2-diacyl-sn-glycerol + diphosphate [RHEA:16229]

Not placed at a step:
Other members. Genes: KLDO_g1074 (A0A0A8L3G8)
